Organism: Parapedobacter indicus. Proteins placed by automatic annotation (unreviewed entries).

Sub-pathway: L-serine from 3-phospho-D-glycerate
Step 2 of 3: phosphoserine transaminase (EC 2.6.1.52). Genes: serC (SAMN05444682_10985, A0A1I3QSY6)
  O-phospho-L-serine + 2-oxoglutarate = 3-phosphooxypyruvate + L-glutamate [RHEA:14329]
  4-(phosphooxy)-L-threonine + 2-oxoglutarate = (R)-3-hydroxy-2-oxo-4-phosphooxybutanoate + L-glutamate [RHEA:16573]

Pathway: L-serine biosynthesis (amino-acid biosynthesis) in Parapedobacter indicus.
